Molybdopterin biosynthesis in Celeribacter halophilus

Class: Cofactor biosynthesis. Proteins placed by automatic annotation (unreviewed entries).

Member: molybdopterin synthase (EC 2.8.1.12). Genes: SAMN04488138_11253 (A0A1I3URI0)
  2 [molybdopterin-synthase sulfur-carrier protein]-C-terminal-Gly-aminoethanethioate + cyclic pyranopterin phosphate + H2O = molybdopterin + 2 [molybdopterin-synthase sulfur-carrier protein]-C-terminal Gly-Gly + 2 H(+) [RHEA:26333]
Member: molybdopterin molybdotransferase (EC 2.10.1.1). Genes: SAMN04488138_102124 (A0A1I3NYM1)
  adenylyl-molybdopterin + molybdate = Mo-molybdopterin + AMP + H(+) [RHEA:35047]
Member: GTP 3',8-cyclase (EC 4.1.99.22). Genes: moaA (SAMN04488138_101265, A0A1I3N309)
  GTP + AH2 + S-adenosyl-L-methionine = (8S)-3',8-cyclo-7,8-dihydroguanosine 5'-triphosphate + 5'-deoxyadenosine + L-methionine + A + H(+) [RHEA:49576]
Member: cyclic pyranopterin monophosphate synthase (EC 4.6.1.17). Genes: moaC (SAMN04488138_102125, A0A1I3NYD1)
  (8S)-3',8-cyclo-7,8-dihydroguanosine 5'-triphosphate = cyclic pyranopterin phosphate + diphosphate [RHEA:49580]
Other members. Genes: SAMN04488138_11267 (A0A1I3USA7)
